Organism: Carica papaya
Source: MapMan bin assignment (PLAZA 5.0)

Genes assigned to this bin (13):
Cpa.g.sc1.12, Cpa.g.sc10.132, Cpa.g.sc10.134, Cpa.g.sc1218.2, Cpa.g.sc1629.1, Cpa.g.sc171.7, Cpa.g.sc1718.2, Cpa.g.sc3403.1, Cpa.g.sc37.164, Cpa.g.sc53.148, Cpa.g.sc6.266, Cpa.g.sc73.64, Cpa.g.sc92.102

MapMan bin: Solute transport > carrier-mediated transport > MFS superfamily > anion transporter (Fabaceae-N70)
Identifier: 24.2.2.16
Parent bin: Solute transport > carrier-mediated transport > MFS superfamily
